Adenosylcobalamin biosynthesis in Pacificispira spongiicola

Class: Cofactor biosynthesis. Proteins placed by automatic annotation (unreviewed entries).

Sub-pathway: cob(II)yrinate a,c-diamide from sirohydrochlorin (anaerobic route)
Step 6 of 10: cobalt-precorrin-5B (C(1))-methyltransferase (EC 2.1.1.195). Genes: cbiD (HH303_11285, A0A7Y0E0M3)
  Co-precorrin-5B + S-adenosyl-L-methionine = Co-precorrin-6A + S-adenosyl-L-homocysteine [RHEA:26285]
Step 10 of 10: cobyrinate a,c-diamide synthase (glutamine-hydrolyzing) (EC 6.3.5.11). Genes: cbiA (HH303_11275, A0A7Y0E0M9)
  cob(II)yrinate + 2 L-glutamine + 2 ATP + 2 H2O = cob(II)yrinate a,c diamide + 2 L-glutamate + 2 ADP + 2 phosphate + 2 H(+) [RHEA:26289]

Sub-pathway: adenosylcobalamin from cob(II)yrinate a,c-diamide
Step 2 of 7: corrinoid adenosyltransferase (EC 2.5.1.17). Genes: HH303_13165 (A0A7Y0E1B4)
  2 cob(II)yrinate a,c diamide + reduced [electron-transfer flavoprotein] + 2 ATP = 2 adenosylcob(III)yrinate a,c-diamide + 2 triphosphate + oxidized [electron-transfer flavoprotein] + 3 H(+) [RHEA:11528]
  2 cob(II)alamin + reduced [electron-transfer flavoprotein] + 2 ATP = 2 adenosylcob(III)alamin + 2 triphosphate + oxidized [electron-transfer flavoprotein] + 3 H(+) [RHEA:28671]
Step 2 of 7: corrinoid adenosyltransferase (EC 2.5.1.17). Genes: cobO (HH303_09750, A0A7Y0E1K9)
  2 cob(II)alamin + reduced [electron-transfer flavoprotein] + 2 ATP = 2 adenosylcob(III)alamin + 2 triphosphate + oxidized [electron-transfer flavoprotein] + 3 H(+) [RHEA:28671]
  2 cob(II)yrinate a,c diamide + reduced [electron-transfer flavoprotein] + 2 ATP = 2 adenosylcob(III)yrinate a,c-diamide + 2 triphosphate + oxidized [electron-transfer flavoprotein] + 3 H(+) [RHEA:11528]
Step 5 of 7: adenosylcobinamide-phosphate guanylyltransferase (EC 2.7.7.62); adenosylcobinamide kinase (EC 2.7.1.156). Genes: cobU (HH303_12605, A0A7Y0E180)
  adenosylcob(III)inamide phosphate + GTP + H(+) = adenosylcob(III)inamide-GDP + diphosphate [RHEA:22712]
  adenosylcob(III)inamide + ATP = adenosylcob(III)inamide phosphate + ADP + H(+) [RHEA:15769]
  adenosylcob(III)inamide + GTP = adenosylcob(III)inamide phosphate + GDP + H(+) [RHEA:15765]
Step 7 of 7: adenosylcobinamide-GDP ribazoletransferase (EC 2.7.8.26). Genes: cobS (HH303_12590, A0A7Y0HG61)
  alpha-ribazole 5'-phosphate + adenosylcob(III)inamide-GDP = adenosylcob(III)alamin 5'-phosphate + GMP + H(+) [RHEA:23560]
  alpha-ribazole + adenosylcob(III)inamide-GDP = adenosylcob(III)alamin + GMP + H(+) [RHEA:16049]

Not placed at a step:
Other members. Genes: cobQ (HH303_09740, A0A7Y0E043), cobD (HH303_11640, A0A7Y0E0T7), cobM (HH303_12300, A0A7Y0E120), HH303_11290 (A0A7Y0HET9), HH303_12280 (A0A7Y0HEV0), cobI (HH303_12290, A0A7Y0HG43), cbiE (HH303_12285, A0A7Y0HGT2), cobJ (HH303_12295, A0A7Y0HH97)
